Acetyl-CoA biosynthesis in Sphingobium yanoikuyae ATCC 51230

Class: Metabolic intermediate biosynthesis. Proteins placed by automatic annotation (unreviewed entries).

Sub-pathway: acetyl-CoA from acetate
Step 1 of 2: acetate kinase (EC 2.7.2.1). Genes: ackA (HMPREF9718_00079, K9DIB9)
  acetate + ATP = acetyl phosphate + ADP [RHEA:11352]
